Organism: Rattus norvegicus (translated from human by orthology)
Evidence: text mining, prediction, high-throughput screens or automatic expansion of pathway diagrams; not curated as such by hand

Text-mined or predicted regulation:
1. Transcription factors without a cited paper, each regulates transcription of [this gene product]: A0A8I5ZMQ8, E2f4, Egr1, Ets1 [PAZAR, DoRothEA confidence D]

Target: Sgcb
Identifier: D4A5E5